Nipsnap3b
Organism: Mus musculus (translated from human by orthology)
Identifier: Q9CQE1
Protein name: Protein NipSnap homolog 3B

Regulation collected from pathway and interaction resources:
1. Ar (Androgen receptor) regulates transcription of Nipsnap3b [HTRIdb; PMID 20610535]
2. Binding partners, no direction known: Elp1 [HPRD, InnateDB, SPIKE; PMID 16169070]; Ephx2 [HPRD, SPIKE; PMID 16169070]; Golm1 [HPRD, SPIKE; PMID 16169070]; Hap1 [HPRD, SPIKE; PMID 16169070, 16713569]; Immt [HPRD, SPIKE; PMID 16169070, 16713569]; Setdb1 [HPRD, SPIKE; PMID 16169070]; Tp63 [InnateDB, Lit-BM-17; PMID 21988832]